A KEGG organism pathway
Organism: Bradyrhizobium dasycarpae (Prokaryotes > Bacteria > Alphaproteobacteria > Bradyrhizobium)
Genes are placed on KEGG's reference pathway by orthology. The organism may not use every step.
Only part of this genome's gene assignments is listed here.

Reactions:
- L-Serine => Hydroxypyruvate. L-Serine + Glyoxylate <=> Hydroxypyruvate + Glycine (R00588, EC 2.6.1.45). Catalysed by alanine-glyoxylate transaminase / serine-glyoxylate transaminase / serine-pyruvate transaminase: ACETMP_21385.
- O-Phospho-L-serine => L-Serine. O-Phospho-L-serine + H2O <=> L-Serine + Orthophosphate (R00582, EC 3.1.3.3). Catalysed by phosphoserine phosphatase: serB (ACETMP_31260).

The pathway described above: Methane metabolism - Bradyrhizobium dasycarpae
KEGG pathway bdy00680
Class: Metabolism > Energy metabolism

Methane is metabolized principally by methanotrophs and methanogens in the global carbon cycle. Methanotrophs consume methane as the only source of carbon, while methanogens produce methane as a metabolic byproduct. Methylotrophs, which are microorganisms that can obtain energy for growth by oxidizing one-carbon compounds, such as methanol and methane, are situated between methanotrophs and methanogens. Methanogens can obtain energy for growth by converting a limited number of substrates to methane under anaerobic conditions. Three types of methanogenic pathways are known: CO2 to methane, methanol to methane, and acetate to methane. Methanogens use 2-mercaptoethanesulfonate (CoM; coenzyme M) as the terminal methyl carrier in methanogenesis and have four enzymes for CoM biosynthesis. Coenzyme B-Coenzyme M heterodisulfide reductase (Hdr), requiring for the final reaction steps of methanogenic pathway, is divided into two types: cytoplasmic HdrABC in most methanogens and membrane-bound HdrED in Methanosarcina species. In methanotrophs and methyltrophs methane is oxidized to form formaldehyde, which is at the diverging point for further oxidation to CO2 for energy source and assimilation for biosynthesis. There are three pathways that convert formaldehyde to C2 or C3 compounds: serine pathway, ribulose monophosphate pathway, and xylulose monophosphate pathway. The first two pathways are found in prokaryotes and the third is found in yeast. As a special case of methylotrophs, various amines can be used as carbon sources in trimethylamine metabolism.
